Carbohydrates and related molecules in Massiliomicrobiota timonensis SN16
Subsystem of EMBL GEMs Massiliomicrobiota timonensis SN16, a genome-scale metabolic model of Massiliomicrobiota timonensis SN16. It holds 7 reactions and 4 genes.
The model file names no subsystems; reactions are grouped by the subsystem or pathway that their identifiers have in BiGG, VMH, KEGG or MetaCyc, so a group may be only a fragment of its pathway.

1. Arabinose reductase (ARABRr), EC 1.1.1.2, 1.1.1.21
   L-Arabinose + H+ + Nicotinamide adenine dinucleotide phosphate - reduced <=> Nicotinamide adenine dinucleotide phosphate + L Arabinitol  (cytosol)
   Genes: WP_072470964.1

2. Beta glucosidase  cellobiose (BG_CELLB), EC 3.2.1.21, 3.2.1.74
   H2O + Cellobiose => 2 D-Glucose  (extracellular space)
   Genes: WP_072471821.1

3. Beta glucosidase  methyl alpha D glucoside (BG_MADG), EC 3.2.1.21
   H2O + Alpha Methyl D glucoside => D-Glucose + Methanol  (extracellular space)
   Genes: WP_072471821.1

4. Beta glucosidase (BG_MBDG), EC 3.2.1.21
   H2O + Beta Methylglucoside => D-Glucose + Methanol  (extracellular space)
   Genes: WP_072471821.1

5. Glyoxalate carboligase (GLXCBL), EC 4.1.1.47
   2 Glyoxylate + H+ => CO2 + 2 Hydroxy 3 oxopropanoate  (cytosol)

6. 2 hydroxy 3 oxopropionate reductase  NAD (HOXPRx), EC 1.1.1, 1.1.1.60
   (R)-Glycerate + Nicotinamide adenine dinucleotide <=> H+ + Nicotinamide adenine dinucleotide - reduced + 2 Hydroxy 3 oxopropanoate  (cytosol)
   Genes: WP_072471746.1

7. Maltodextrin glucosidase  dextrin (MLTG6)
   2 H2O + Dextrin => 2 D-Glucose  (cytosol)
   Genes: WP_083431181.1

Genes: WP_072470964.1, WP_072471821.1, WP_072471746.1, WP_083431181.1